L-cysteine biosynthesis in Amazona collaria

Class: Amino-acid biosynthesis. Proteins placed by automatic annotation (unreviewed entries).

Sub-pathway: L-cysteine from L-homocysteine and L-serine
Step 1 of 2: cystathionine beta-synthase (EC 4.2.1.22). Genes: ENSACOG00000007699.1 (A0A8B9FJL9), ENSACOG00000007663.1 (A0A8B9FPP9)
  L-homocysteine + L-serine = L,L-cystathionine + H2O [RHEA:10112]
Step 2 of 2: cystathionine gamma-lyase (EC 4.4.1.1); homocysteine desulfhydrase (EC 4.4.1.2). Genes: ENSACOG00000006418.1 (A0A8B9FIQ4)
  L,L-cystathionine + H2O = 2-oxobutanoate + L-cysteine + NH4(+) [RHEA:14005]
  L-cysteine + H2O = hydrogen sulfide + pyruvate + NH4(+) + H(+) [RHEA:24931]
  L-homoserine = 2-oxobutanoate + NH4(+) [RHEA:24923]
  L-homocysteine + H2O = 2-oxobutanoate + hydrogen sulfide + NH4(+) + H(+) [RHEA:14501]
  L-selenocystathionine + H2O = L-selenocysteine + 2-oxobutanoate + NH4(+) [RHEA:31151]
